Regulon: IDD7 targets
Species: Arabidopsis thaliana
Database: PlantRegMap
Transcription factor gene: AT1G55110
Family: C2H2
Product: indeterminate(ID)-domain 7
Method: promoter scan with the factor's binding motif, no further support

Genes with the motif in their promoter (997):
4CL3, 5-FCL, AAE15, AAE7, ABCB17, ABCG34, ABO3, ACS10, ACYB-2, ADF5, AFB5, AGL65, AGO1, AGP10, AGT, AHA10, AIL7, AIM1, AK-HSDH II, ALN, ALPHA-SNAP2, AMI1, AMS, AOAT2, AOX1C,
APG8A, APL, ARABIDILLO-2, ARI13, ARO4, ASHR2, ASP2, AT1G01500, AT1G02110, AT1G02740, AT1G02750, AT1G02816, AT1G02990, AT1G03040, AT1G03100, AT1G03220, AT1G03710, AT1G03940, AT1G04340, AT1G04350, AT1G04880, AT1G05291, AT1G05562, AT1G05575, AT1G05577,
AT1G06690, AT1G06840, AT1G07025, AT1G07485, AT1G08050, AT1G09890, AT1G09900, AT1G10310, AT1G10417, AT1G10850, AT1G11480, AT1G11710, AT1G12870, AT1G12960, AT1G13230, AT1G14450, AT1G14500, AT1G14600, AT1G14910, AT1G15680, AT1G16520, AT1G16850, AT1G17090, AT1G17147, AT1G18160,
AT1G18745, AT1G18910, AT1G19240, AT1G19400, AT1G20360, AT1G20430, AT1G20600, AT1G21800, AT1G22160, AT1G23140, AT1G24380, AT1G24570, AT1G26730, AT1G27190, AT1G27930, AT1G28100, AT1G28120, AT1G28510, AT1G29270, AT1G31370, AT1G33110, AT1G33350, AT1G33890, AT1G34520, AT1G34570,
AT1G35375, AT1G35537, AT1G35617, AT1G35710, AT1G35830, AT1G36675, AT1G42440, AT1G43580, AT1G45207, AT1G45231, AT1G47670, AT1G47980, AT1G48360, AT1G48530, AT1G48660, AT1G49730, AT1G49940, AT1G50280, AT1G50930, AT1G51120, AT1G51402, AT1G51570, AT1G51670, AT1G51850, AT1G52420,
AT1G52560, AT1G53380, AT1G53801, AT1G53930, AT1G54095, AT1G54420, AT1G54520, AT1G54770, AT1G55546, AT1G55680, AT1G56320, AT1G56720, AT1G57630, AT1G60240, AT1G60380, AT1G60770, AT1G61105, AT1G61930, AT1G62210, AT1G62290, AT1G62370, AT1G62680, AT1G64065, AT1G64150, AT1G64255,
AT1G64628, AT1G65710, AT1G65830, AT1G66330, AT1G67130, AT1G67310, AT1G67480, AT1G67520, AT1G67820, AT1G68220, AT1G68860, AT1G69730, AT1G69790, AT1G69900, AT1G69990, AT1G70270, AT1G70430, AT1G71070, AT1G71690, AT1G72125, AT1G72160, AT1G72170, AT1G72240, AT1G72690, AT1G72740,
AT1G72820, AT1G72920, AT1G72940, AT1G76660, AT1G76670, AT1G76720, AT1G76780, AT1G76878, AT1G76940, AT1G77040, AT1G77500, AT1G77520, AT1G77700, AT1G77810, AT1G77885, AT1G77890, AT1G77992, AT1G78040, AT1G78060, AT1G78180, AT1G78280, AT1G78730, AT1G79600, AT1G80180, AT1G80360,
AT1G80570, AT1G80870, AT2G01275, AT2G03000, AT2G03913, AT2G04070, AT2G04690, AT2G04940, AT2G05250, AT2G05260, AT2G05500, AT2G05510, AT2G10440, AT2G11015, AT2G13450, AT2G13463, AT2G13547, AT2G13770, AT2G14500, AT2G15240, AT2G16250, AT2G16460, AT2G16676, AT2G16955, AT2G17000,
AT2G17525, AT2G17845, AT2G17920, AT2G18780, AT2G18970, AT2G19160, AT2G19240, AT2G19630, AT2G19930, AT2G19940, AT2G20030, AT2G21010, AT2G21520, AT2G22050, AT2G22650, AT2G22660, AT2G22802, AT2G23110, AT2G23920, AT2G24350, AT2G24600, AT2G24617, AT2G25200, AT2G25790, AT2G26680,
AT2G27090, AT2G27580, AT2G28426, AT2G29670, AT2G29840, AT2G30830, AT2G30984, AT2G31550, AT2G31790, AT2G31800, AT2G33006, AT2G33010, AT2G33200, AT2G33620, AT2G33730, AT2G34238, AT2G34310, AT2G34480, AT2G34950, AT2G35130, AT2G35155, AT2G35280, AT2G35585, AT2G35736, AT2G35738,
AT2G36220, AT2G36510, AT2G36570, AT2G37120, AT2G37660, AT2G37670, AT2G38500, AT2G39400, AT2G40004, AT2G40500, AT2G40630, AT2G40745, AT2G40815, AT2G41590, AT2G41780, AT2G41920, AT2G42640, AT2G44090, AT2G44670, AT2G45023, AT2G45030, AT2G45120, AT2G45500, AT2G46308, AT2G46550,
AT2G47020, AT2G47050, AT2G47560, AT2G47970, AT2G48080, AT3G01329, AT3G01520, AT3G01850, AT3G01860, AT3G01930, AT3G02330, AT3G02340, AT3G02670, AT3G03270, AT3G03510, AT3G03680, AT3G04250, AT3G04320, AT3G04890, AT3G05165, AT3G05990, AT3G06665, AT3G06870, AT3G06890, AT3G07055,
AT3G07340, AT3G07570, AT3G07700, AT3G08680, AT3G09540, AT3G10910, AT3G10912, AT3G11415, AT3G11470, AT3G12370, AT3G13224, AT3G14067, AT3G14140, AT3G14380, AT3G15070, AT3G15357, AT3G15395, AT3G15800, AT3G15940, AT3G17460, AT3G18815, AT3G19100, AT3G19230, AT3G19235, AT3G19900,
AT3G20350, AT3G20390, AT3G20966, AT3G21100, AT3G21450, AT3G21680, AT3G21810, AT3G22070, AT3G22220, AT3G22240, AT3G22550, AT3G22845, AT3G24150, AT3G24570, AT3G24580, AT3G25950, AT3G26000, AT3G26820, AT3G26870, AT3G27415, AT3G27420, AT3G27570, AT3G27809, AT3G28220, AT3G28790,
AT3G28899, AT3G29070, AT3G29080, AT3G29305, AT3G29310, AT3G30841, AT3G31400, AT3G31910, AT3G32904, AT3G42550, AT3G42830, AT3G43110, AT3G44718, AT3G44765, AT3G45080, AT3G45330, AT3G45580, AT3G45660, AT3G45840, AT3G46610, AT3G46810, AT3G46890, AT3G47010, AT3G47020, AT3G47080,
AT3G47200, AT3G47540, AT3G48620, AT3G49550, AT3G50580, AT3G50650, AT3G51140, AT3G51280, AT3G51540, AT3G51720, AT3G52285, AT3G52905, AT3G53850, AT3G54800, AT3G55700, AT3G55940, AT3G57100, AT3G57110, AT3G57340, AT3G57640, AT3G57980, AT3G58430, AT3G59780, AT3G59850, AT3G59940,
AT3G60710, AT3G61100, AT3G61410, AT4G00200, AT4G01150, AT4G01170, AT4G01580, AT4G02370, AT4G02480, AT4G04750, AT4G08250, AT4G09500, AT4G09520, AT4G09950, AT4G10390, AT4G10890, AT4G11300, AT4G11350, AT4G11405, AT4G12170, AT4G12540, AT4G12870, AT4G13050, AT4G13160, AT4G13220,
AT4G13540, AT4G13575, AT4G14270, AT4G14310, AT4G14358, AT4G14530, AT4G14620, AT4G14622, AT4G14780, AT4G14815, AT4G15563, AT4G15930, AT4G16980, AT4G17260, AT4G17420, AT4G17670, AT4G18230, AT4G19620, AT4G20095, AT4G20320, AT4G20690, AT4G20840, AT4G21020, AT4G21250, AT4G21903,
AT4G22050, AT4G24204, AT4G25040, AT4G25580, AT4G25670, AT4G25672, AT4G26060, AT4G26410, AT4G26660, AT4G26940, AT4G27250, AT4G27620, AT4G27657, AT4G27875, AT4G27880, AT4G28260, AT4G28430, AT4G29780, AT4G30060, AT4G30880, AT4G30993, AT4G31620, AT4G31810, AT4G32090, AT4G32175,
AT4G33740, AT4G34975, AT4G35530, AT4G35540, AT4G36580, AT4G37180, AT4G37900, AT4G37920, AT4G38140, AT4G39550, AT4G39756, AT4G39760, AT4G39900, AT4G40080, AT5G01200, AT5G01210, AT5G01230, AT5G01850, AT5G01910, AT5G02350, AT5G02570, AT5G02640, AT5G03060, AT5G03980, AT5G03990,
AT5G04920, AT5G05600, AT5G05640, AT5G06980, AT5G07160, AT5G09630, AT5G09670, AT5G09672, AT5G10110, AT5G11360, AT5G11475, AT5G11650, AT5G12460, AT5G12910, AT5G12930, AT5G13360, AT5G14360, AT5G14590, AT5G14790, AT5G15270, AT5G16285, AT5G16286, AT5G16650, AT5G17200, AT5G17410,
AT5G17950, AT5G18760, AT5G18770, AT5G20950, AT5G21090, AT5G21900, AT5G22315, AT5G22320, AT5G22600, AT5G23200, AT5G23410, AT5G23610, AT5G23850, AT5G23903, AT5G24870, AT5G25170, AT5G25430, AT5G25625, AT5G25630, AT5G26805, AT5G26848, AT5G27650, AT5G28300, AT5G28410, AT5G28830,
AT5G29054, AT5G34905, AT5G35405, AT5G35460, AT5G35560, AT5G35580, AT5G35631, AT5G35960, AT5G36960, AT5G39471, AT5G40690, AT5G40720, AT5G40847, AT5G41180, AT5G41460, AT5G41730, AT5G42232, AT5G42320, AT5G42530, AT5G42655, AT5G42765, AT5G42770, AT5G43120, AT5G43870, AT5G43910,
AT5G44390, AT5G44820, AT5G44950, AT5G44970, AT5G45540, AT5G45700, AT5G46610, AT5G46871, AT5G48240, AT5G48310, AT5G48370, AT5G48660, AT5G48960, AT5G49215, AT5G49580, AT5G49665, AT5G50350, AT5G51160, AT5G52180, AT5G52670, AT5G53140, AT5G54030, AT5G54170, AT5G54240, AT5G54400,
AT5G54830, AT5G54930, AT5G56100, AT5G57210, AT5G57535, AT5G57625, AT5G58110, AT5G60840, AT5G61260, AT5G61330, AT5G61510, AT5G63120, AT5G63350, AT5G63740, AT5G64730, AT5G65305, AT5G65685, AT5G65960, ATDUF1, ATG12A, ATG18B, ATH1, ATM2, ATMAP4K ALPHA1, ATMDAR2,
ATMG00050, ATSMC2, ATUBC2-1, AUG2, AUG6, B120, BAK1, BAM5, BBX15, BGLU41, BGLU8, BIG, BLH4, BLH8, BOP2, BRM, BSK2, bZIP23, CAD1, CAM1, CAM6, CCoAOMT1, CDC20.1, CDC6, CDG1,
CEP3, CHC1, CHX12, CLA1, COR413IM1, CPK20, CPK29, CPK32, CRCK3, CRF5, CRK19, CRK2, CRK3, CRK34, CRK4, CRR1, CRR21, CRR6, CRS1, CSLC6, CSTF64, CTL2, CW9, CYCD2;1, CYCD3;3,
CYCJ18, CYP704A1, CYP71B37, CYP71B4, CYP81K2, CYP94B2, CYP94D1, CYP96A5, CYP98A3, CZF1, D6PKL1, DAR2, DBE1, DEAR3, DEK1, DEL1, DIS2, DNMT2, DPD1, DRT102, DUF2, DUF7, DXR, EBP, EC1.5,
EDA30, EDR2, EIF3K, eIFiso4G1, EIL2, EMB1873, emb2731, emb2739, EPS1, ER-ANT1, ERCC1, ERD2B, ERF10, ERF11, ERF14, ERO2, ESC, ETO1, EXO70C1, FAD8, FBA4, FBH2, FDM4, FEY, FLA15,
FPF1, FRS8, GA2, GA20OX1, GA3OX1, GAE6, GAI, GAUT13, GC1, GDH1, GDI1, GH9B18, GID1B, GIP1, GLK2, GLP4, GPK1, GRF1, GRP19, GSTU16, GSTZ1, GXMT1, HAB1, HAOX1, HBP1,
HCF173, HEMB1, HEMG2, HEN2, HIK, HON4, HSP18.2, HTA2, HUA2, HVA22D, IAA2, iqd2, IRT2, JAZ12, JMJ18, KAC2, KCO2, KCO5, KCS6, KICP-02, LBD37, LBD4, LBD40, LCR60, LCR7,
LGT5, LIP1, LLG1, LNO1, LOG2, LrgB, LSM8, LST8-2, LYK4, MAF5, MAMI, MAN7, MBD1, MBD12, MCM10, MCM3, MEB1, MEE55, MEE69, MES19, MIR156c, MIR160c, MIR166c, MIR167d, MIR404,
MORF9, mSFC1, MT2A, MTPB1, MYB101, MYB31, MYB85, MYC2, NAC004, NAC047, NAC077, NAC093, NAC099, NACA3, NCED3, NCED9, NDC1, ndhF, NDL3, NF-YA6, NF-YB3, NFU4, NOA1, NST1, NTL8,
NTMC2T6.1, NUDT11, NUDT4, NUDX1, NUDX25, OASB, OCT5, OFP12, OPT7, ORP4C, OSB4, P4H5, PAB7, PAE1, PAT1, PCB2, PCFS4, PDAT, PDE340, PES2, PFK6, Phox2, PHYB, PI4K GAMMA 7, PID2,
PIL5, PIN1, PIRL1, PKp3, PLA-I{gamma}1, PLC9, PLL1, PMP, PP5.2, PP7, PPa1, PPa2, PPR596, PR5K, PRH75, PROPEP5, PSY, PTI1-4, PTM, PUB17, PUB4, PUM11, PYL7, PYR6, RAB7A,
RAB7B, RAB8C, RABA1c, RABA2D, RABA6a, RABE1b, RALFL30, RCY1, RFC1, RHS8, RIC7, RLP3, RLP38, RLP39, RLP53, RLP7, RNS2, ROP1, RPL, RPS28, RR2, RS27A, RTFL13, RXF12, SAC9,
SAP10, SAUR29, SBE2.1, SCAMP2, SCPL19, scpl36, SCRL10, SCRL9, SDE5, SDH5, SEOR1, SGR2, SHI, SIG2, SK 11, SK21, SLP2, SLY2, SOB5, SPL7, SRF1, SRT2, ST2A, STN8, STP12,
SUVH1, SWEET6, SYP124, SYTA, TAG1, TET3, TGA3, THO2, TIM23-2, TLP11, TO2, TOM22-I, TOM3, TPR1, TRX-M4, TSBtype2, ty2, U2.2, U2.4, UBL5, UBP18, UBP21, UBP4, UCH2, UGT72B3,
UGT74F2, UGT76E1, UGT76E11, UGT76E2, UGT85A4, UGT85A5, ULP1D, UPM1, VAG2, VAT1, VEP1, VFB1, VPS20.1, WNK10, WRKY36, WRKY4, WRKY62, WRKY8, XBAT34, XEG113, XF1, ZIP5
